Organism: Flavobacterium alkalisoli. Proteins placed by automatic annotation (unreviewed entries).

Other members. Genes: lspA (FUA48_04640, A0A5B9FW47)

Pathway: lipoprotein biosynthesis (signal peptide cleavage) (protein modification) in Flavobacterium alkalisoli.
